EMBL GEMs Micromonospora narathiwatensis DSM 45248: Membrane Metabolism
Organism: Micromonospora narathiwatensis DSM 45248
9 reactions and 6 genes.
The model file names no subsystems; reactions are grouped by the subsystem or pathway that their identifiers have in BiGG, VMH, KEGG or MetaCyc, so a group may be only a fragment of its pathway.

reaction | equation | compartment | EC | gene rule | PMID
FASm220 | 3 H+ + (S)-Methylmalonyl-CoA + 2 NADPH + Arachidic acid → CO2 + CoA + H2O + 2 NADP+ + Methyl behenic acid | cytosol | - | WP_091193026.1 | -
FASm240 | 3 H+ + (S)-Methylmalonyl-CoA + 2 NADPH + Methyl behenic acid → CO2 + CoA + H2O + 2 NADP+ + Dimethyl lignoceric acid | cytosol | - | WP_091193026.1 | -
FASm260 | 3 H+ + (S)-Methylmalonyl-CoA + 2 NADPH + Dimethyl lignoceric acid → CO2 + CoA + H2O + 2 NADP+ + Tri-methyl hexacosanoate | cytosol | - | WP_091193026.1 | -
FASm280 | 3 H+ + (S)-Methylmalonyl-CoA + 2 NADPH + Tri-methyl hexacosanoate → CO2 + CoA + H2O + 2 NADP+ + Tetra-methyl octacosanoate | cytosol | - | WP_091193026.1 | -
PDIMAS | 2 H+ + 2 Tetra-methyl octacosanoate + Phthiocerol A → 2 H2O + Phthiocerol dimycocerosate A (Mtb) | cytosol | - | - | -
PREPTHS | 14 H+ + 2 Malonyl-CoA + 2 (S)-Methylmalonyl-CoA + 10 NADPH + Eicosanoyl-ACP (n-C20:0) → 2 CO2 + 4 CoA + 5 H2O + 10 NADP+ + Phthiocerol precursor bound ACP | cytosol | - | WP_091193026.1 and WP_091193028.1 and WP_091194826.1 and WP_091194832.1 and WP_091195331.1 | -
PREPHACPH | H2O + Phthiocerol precursor bound ACP → Acyl carrier protein + H+ + Phthiocerol precursor | cytosol | - | WP_091193201.1 | -
PHTHDLS | H+ + Phthiocerol precursor → CO2 + Phthiodolone | cytosol | - | - | -
PHTHS | S-Adenosyl-L-methionine + NADPH + Phthiodolone → S-Adenosyl-L-homocysteine + NADP+ + Phthiocerol A | cytosol | - | - | -

Genes: WP_091193026.1, WP_091193201.1, WP_091193028.1, WP_091194826.1, WP_091194832.1, WP_091195331.1